Phospholipid metabolism in Flavimobilis marinus

Class: Lipid metabolism. Proteins placed by automatic annotation (unreviewed entries).

Other members. Genes: SAMN04488035_0071 (A0A1I2CD53), SAMN04488035_0915 (A0A1I2E696)
